L-proline degradation into L-glutamate in Acinetobacter rongchengensis

Class: Amino-acid degradation. Proteins placed by automatic annotation (unreviewed entries).

Sub-pathway: L-glutamate from L-proline
Step 2 of 2: L-glutamate gamma-semialdehyde dehydrogenase (EC 1.2.1.88); proline dehydrogenase (EC 1.5.5.2). Genes: D7V20_06875 (A0A3A8EV36)
  L-glutamate 5-semialdehyde + NAD(+) + H2O = L-glutamate + NADH + 2 H(+) [RHEA:30235]
  L-proline + a quinone = (S)-1-pyrroline-5-carboxylate + a quinol + H(+) [RHEA:23784]
